MapMan bin: Multi-process regulation > Programmed Cell Death (PCD) system > PCD regulatory factor (ILP)
Species: Schrenkiella parvula
Database: MapMan bin assignment (PLAZA 5.0)
Identifier: 27.2.10
Parent bin: Multi-process regulation > Programmed Cell Death (PCD) system

Genes assigned to this bin (2):
- Sp1g35860
- Sp1g15350
